MapMan bin: Protein modification > phosphorylation > protein tyrosine phosphatase (PTP) superfamily
Species: Allium sativum
Database: MapMan bin assignment (PLAZA 5.0)
Identifier: 18.4.24
Parent bin: Protein modification > phosphorylation
Child terms with annotated genes: Protein modification > phosphorylation > protein tyrosine phosphatase (PTP) superfamily > classical PTP phosphatase (1); Protein modification > phosphorylation > protein tyrosine phosphatase (PTP) superfamily > PTP phosphatase (LMW) (1); Protein modification > phosphorylation > protein tyrosine phosphatase (PTP) superfamily > PTP phosphatase (SSU72) (1); Protein modification > phosphorylation > protein tyrosine phosphatase (PTP) superfamily > atypical PTP phosphatase (PFA-DSP) (3)

Protein modification > phosphorylation > protein tyrosine phosphatase (PTP) superfamily > classical PTP phosphatase (1):
Asa6G06314

Protein modification > phosphorylation > protein tyrosine phosphatase (PTP) superfamily > PTP phosphatase (LMW) (1):
Asa1G01578

Protein modification > phosphorylation > protein tyrosine phosphatase (PTP) superfamily > PTP phosphatase (SSU72) (1):
Asa4G03416

Protein modification > phosphorylation > protein tyrosine phosphatase (PTP) superfamily > atypical PTP phosphatase (PFA-DSP) (3):
- Asa2G02683
- Asa2G07039
- Asa8G03851
